IMP biosynthesis via salvage pathway in Clytia hemisphaerica

Class: Purine metabolism. Proteins placed by automatic annotation (unreviewed entries).

Sub-pathway: IMP from AMP
Step 1 of 1: AMP deaminase (EC 3.5.4.6). Genes: CLYHEMG020004 (A0A7M6DPC9)
  AMP + H2O + H(+) = IMP + NH4(+) [RHEA:14777]

Sub-pathway: IMP from hypoxanthine
Step 1 of 1: hypoxanthine phosphoribosyltransferase (EC 2.4.2.8). Genes: CLYHEMG006639 (A0A7M5UZB2), CLYHEMG022993 (A0A7M6DQP1)
  IMP + diphosphate = hypoxanthine + 5-phospho-alpha-D-ribose 1-diphosphate [RHEA:17973]
